Organism: Ahniella affigens. Proteins placed by automatic annotation (unreviewed entries).

Sub-pathway: (S)-dihydroorotate from bicarbonate
Step 1 of 3: carbamoyl-phosphate synthase (glutamine-hydrolyzing) (EC 6.3.5.5); glutaminase (EC 3.5.1.2). Genes: carA (C7S18_09970, A0A2P1PRN2)
  hydrogencarbonate + L-glutamine + 2 ATP + H2O = carbamoyl phosphate + L-glutamate + 2 ADP + phosphate + 2 H(+) [RHEA:18633]
  L-glutamine + H2O = L-glutamate + NH4(+) [RHEA:15889]
Step 1 of 3: carbamoyl-phosphate synthase (glutamine-hydrolyzing) (EC 6.3.5.5); carbamoyl-phosphate synthase (ammonia) (EC 6.3.4.16). Genes: carB (C7S18_14805, A0A2P1PU56)
  hydrogencarbonate + L-glutamine + 2 ATP + H2O = carbamoyl phosphate + L-glutamate + 2 ADP + phosphate + 2 H(+) [RHEA:18633]
  hydrogencarbonate + NH4(+) + 2 ATP = carbamoyl phosphate + 2 ADP + phosphate + 2 H(+) [RHEA:18029]
Step 2 of 3: aspartate carbamoyltransferase (EC 2.1.3.2). Genes: pyrB (C7S18_21955, A0A2P1PXZ0)
  carbamoyl phosphate + L-aspartate = N-carbamoyl-L-aspartate + phosphate + H(+) [RHEA:20013]
Step 3 of 3: dihydroorotase (EC 3.5.2.3). Genes: pyrC (C7S18_06835, A0A2P1PYW6)
  (S)-dihydroorotate + H2O = N-carbamoyl-L-aspartate + H(+) [RHEA:24296]

Sub-pathway: orotate from (S)-dihydroorotate (quinone route)
Step 1 of 1: dihydroorotate dehydrogenase (quinone) (EC 1.3.5.2). Genes: pyrD (C7S18_06535, A0A2P1PPV8)
  (S)-dihydroorotate + a quinone = orotate + a quinol [RHEA:30187]

Sub-pathway: UMP from orotate
Step 1 of 2: orotate phosphoribosyltransferase (EC 2.4.2.10). Genes: pyrE (C7S18_00760, A0A2P1PLU7)
  orotidine 5'-phosphate + diphosphate = orotate + 5-phospho-alpha-D-ribose 1-diphosphate [RHEA:10380]
Step 2 of 2: orotidine-5'-phosphate decarboxylase (EC 4.1.1.23). Genes: pyrF (C7S18_19130, A0A2P1PWB6)
  orotidine 5'-phosphate + H(+) = UMP + CO2 [RHEA:11596]

Pathway: UMP biosynthesis via de novo pathway (pyrimidine metabolism) in Ahniella affigens.
